Organism: Lotus japonicus
Source: MapMan bin assignment (MapMan store resource 543)

HAT histone acetyltransferase module (8):
lotjagi1g1v0612400, lotjagi1g1v0714400, lotjagi3g1v0477500, lotjagi4g1v0311800, lotjagi5g1v0345100, lotjagi6g1v0024000, lotjagi6g1v0228500, lotjagi6g1v0284200

DUB histone deubiquitinating module (3):
lotjagi1g1v0624300, lotjagi5g1v0054200, lotjagi6g1v0127400

SPT recruitment module (8):
lotjagi2g1v0344200, lotjagi6g1v0032900, lotjagi5g1v0066300, lotjagi1g1v0393800, lotjagi3g1v0411400, lotjagi4g1v0096600, lotjagi2g1v0381400, lotjagi5g1v0323700

Component CHR5 (1):
lotjagi1g1v0048100

MapMan bin: RNA biosynthesis > RNA polymerase II-dependent transcription > transcription co-activation > SAGA complex
Identifier: 15.3.4.3
Parent bin: RNA biosynthesis > RNA polymerase II-dependent transcription > transcription co-activation
Child terms with annotated genes: RNA biosynthesis > RNA polymerase II-dependent transcription > transcription co-activation > SAGA complex > HAT histone acetyltransferase module (8); RNA biosynthesis > RNA polymerase II-dependent transcription > transcription co-activation > SAGA complex > DUB histone deubiquitinating module (3); RNA biosynthesis > RNA polymerase II-dependent transcription > transcription co-activation > SAGA complex > SPT recruitment module (8); RNA biosynthesis > RNA polymerase II-dependent transcription > transcription co-activation > SAGA complex > component CHR5 (1)
